UMP biosynthesis via de novo pathway in Myotis myotis

Class: Pyrimidine metabolism. Proteins placed by automatic annotation (unreviewed entries).

Sub-pathway: (S)-dihydroorotate from bicarbonate
Step 2 of 3: aspartate carbamoyltransferase (EC 2.1.3.2); carbamoyl-phosphate synthase (glutamine-hydrolyzing) (EC 6.3.5.5); dihydroorotase (EC 3.5.2.3); carbamoyl-phosphate synthase (ammonia) (EC 6.3.4.16); glutaminase (EC 3.5.1.2). Genes: mMyoMyo1_001994 (A0A7J7U469)
  carbamoyl phosphate + L-aspartate = N-carbamoyl-L-aspartate + phosphate + H(+) [RHEA:20013]
  hydrogencarbonate + L-glutamine + 2 ATP + H2O = carbamoyl phosphate + L-glutamate + 2 ADP + phosphate + 2 H(+) [RHEA:18633]
  (S)-dihydroorotate + H2O = N-carbamoyl-L-aspartate + H(+) [RHEA:24296]
  hydrogencarbonate + NH4(+) + 2 ATP = carbamoyl phosphate + 2 ADP + phosphate + 2 H(+) [RHEA:18029]
  L-glutamine + H2O = L-glutamate + NH4(+) [RHEA:15889]

Sub-pathway: orotate from (S)-dihydroorotate (quinone route)
Step 1 of 1: dihydroorotate dehydrogenase (quinone) (EC 1.3.5.2). Genes: mMyoMyo1_003855 (A0A7J7SAS5)
  (S)-dihydroorotate + a quinone = orotate + a quinol [RHEA:30187]

Sub-pathway: UMP from orotate
Step 2 of 2: orotidine-5'-phosphate decarboxylase (EC 4.1.1.23). Genes: mMyoMyo1_020182 (A0A7J8A3J7)
  orotidine 5'-phosphate + H(+) = UMP + CO2 [RHEA:11596]
Step 2 of 2: orotidine-5'-phosphate decarboxylase (EC 4.1.1.23); orotate phosphoribosyltransferase (EC 2.4.2.10). Genes: mMyoMyo1_020182 (A0A7J8A392)
  orotidine 5'-phosphate + H(+) = UMP + CO2 [RHEA:11596]
  orotidine 5'-phosphate + diphosphate = orotate + 5-phospho-alpha-D-ribose 1-diphosphate [RHEA:10380]
